Lipoprotein biosynthesis (signal peptide cleavage) in Streptomyces argyrophylli

Class: Protein modification. Proteins placed by automatic annotation (unreviewed entries).

Other members. Genes: lspA (HKX69_25585, A0A6M4PPA8)
